A KEGG organism pathway
Organism: Pseudomonas cimarronensis MAC6 (Prokaryotes > Bacteria > other Gammaproteobacteria > Pseudomonadales)
Projected from a reference pathway through KEGG orthologs, so not all of it need apply to this organism.
Only part of this genome's gene assignments is listed here.

## Reactions
- Glycerone phosphate <=> D-Glyceraldehyde 3-phosphate. D-Glyceraldehyde 3-phosphate <=> Glycerone phosphate (R01015, EC 5.3.1.1). Catalysed by triosephosphate isomerase (TIM): tpiA (ACOCLD_17765).
- Phosphoenolpyruvate => Pyruvate. ATP + Pyruvate <=> ADP + Phosphoenolpyruvate (R00200, EC 2.7.1.40). Catalysed by pyruvate kinase: pyk (ACOCLD_13345), pyk (ACOCLD_17975).
- Pyruvate + Thiamin diphosphate => 2-(alpha-Hydroxyethyl)thiamine diphosphate. Pyruvate + Thiamin diphosphate <=> 2-(alpha-Hydroxyethyl)thiamine diphosphate + CO2 (R00014, EC 1.2.4.1). Catalysed by pyruvate dehydrogenase E1 component: aceE (ACOCLD_05235).
- 2-(alpha-Hydroxyethyl)thiamine diphosphate + Enzyme N6-(lipoyl)lysine <=> [Dihydrolipoyllysine-residue acetyltransferase] S-acetyldihydrolipoyllysine + Thiamin diphosphate (R03270, EC 1.2.4.1). Catalysed by pyruvate dehydrogenase E1 component: aceE.
- Enzyme N6-(dihydrolipoyl)lysine <=> Enzyme N6-(lipoyl)lysine. Enzyme N6-(dihydrolipoyl)lysine + NAD+ <=> Enzyme N6-(lipoyl)lysine + NADH + H+ (R07618, EC 1.8.1.4). Catalysed by dihydrolipoyl dehydrogenase: lpdA (ACOCLD_11415), lpdA (ACOCLD_12120).
- Acetate => Acetyl-CoA. ATP + Acetate + CoA <=> AMP + Diphosphate + Acetyl-CoA (R00235, EC 6.2.1.1). Catalysed by acetyl-CoA synthetase: acs (ACOCLD_13385), acs (ACOCLD_17670).

The pathway described above: Glycolysis / Gluconeogenesis - Pseudomonas cimarronensis MAC6
KEGG pathway pcim00010
Class: Metabolism > Carbohydrate metabolism
